Pyridoxine 5'-phosphate biosynthesis in Aquimarina algiphila

Class: Cofactor biosynthesis. Proteins placed by automatic annotation (unreviewed entries).

Sub-pathway: pyridoxine 5'-phosphate from D-erythrose 4-phosphate
Step 3 of 5: phosphoserine transaminase (EC 2.6.1.52). Genes: serC (FOF46_17585, A0A554VH99)
  4-(phosphooxy)-L-threonine + 2-oxoglutarate = (R)-3-hydroxy-2-oxo-4-phosphooxybutanoate + L-glutamate [RHEA:16573]
  O-phospho-L-serine + 2-oxoglutarate = 3-phosphooxypyruvate + L-glutamate [RHEA:14329]
Step 5 of 5: pyridoxine 5'-phosphate synthase (EC 2.6.99.2). Genes: pdxJ (FOF46_13265, A0A554VJV9)
  3-amino-2-oxopropyl phosphate + 1-deoxy-D-xylulose 5-phosphate = pyridoxine 5'-phosphate + phosphate + 2 H2O + H(+) [RHEA:15265]
